Pathway: Glutathione metabolism - Polynucleobacter antarcticus
KEGG pathway pani00480
Organism: Polynucleobacter antarcticus (Prokaryotes > Bacteria > Betaproteobacteria > Polynucleobacter)
Projected from a reference pathway through KEGG orthologs, so not all of it need apply to this organism.
Only part of this genome's gene assignments is listed here.
Class: Metabolism > Metabolism of other amino acids

Reactions
  L-Glutamate => gamma-L-Glutamyl-L-cysteine. ATP + L-Glutamate + L-Cysteine <=> ADP + Orthophosphate + gamma-L-Glutamyl-L-cysteine (R00894, EC 6.3.2.2). Catalysed by glutamate---cysteine ligase: gshA (DCO16_10505).
  Glutathione => Glutathione disulfide. Hydrogen peroxide + 2 Glutathione <=> Glutathione disulfide + 2 H2O (R00274, EC 1.11.1.9). Catalysed by glutathione peroxidase: DCO16_09100, DCO16_10580.
  Cys-Gly => Glycine + L-Cysteine. Cys-Gly + H2O <=> L-Cysteine + Glycine (R00899, EC 3.4.11.2). Catalysed by aminopeptidase N: DCO16_02610.
  R-S-Cysteinylglycine => S-Substituted L-cysteine + Glycine. R-S-Cysteinylglycine + H2O <=> S-Substituted L-cysteine + Glycine (R04951, EC 3.4.11.2). Catalysed by aminopeptidase N: DCO16_02610.
